A KEGG organism pathway
Organism: Campylobacter peloridis (Prokaryotes > Bacteria > Campylobacterota > Campylobacter)
Derived from the reference map by orthology, which does not show that the pathway is active here.

Genes:
recJ (CPEL_0012): single-stranded DNA-specific exonuclease [K07462; EC 3.1.-.-]
ssb (CPEL_1054): single-strand DNA binding protein [K03111]
CPEL_a22: single-stranded DNA-binding protein [K03111]
recR (CPEL_0598): recombination protein [K06187]
recA (CPEL_0157): recombinase [K03553]
ruvA (CPEL_0700): RuvABC resolvasome, subunit RuvA [K03550]
ruvB (CPEL_1381): RuvABC resolvasome, subunit RuvB [K03551; EC 5.6.2.4]
ruvC (CPEL_1672): RuvABC resolvasome, subunit RuvC [K01159; EC 3.1.21.10]
recG (CPEL_0756): ATP-dependent DNA helicase [K03655; EC 5.6.2.4]
dnaE (CPEL_0993): DNA polymerase III, alpha subunit [K02337; EC 2.7.7.7]
dnaN (CPEL_0002): DNA polymerase III, beta subunit [K02338; EC 2.7.7.7]
dnaX (CPEL_0572): DNA polymerase III, gamma and tau subunits [K02343; EC 2.7.7.7]
holA (CPEL_1052): DNA polymerase III, delta subunit [K02340; EC 2.7.7.7]
holB (CPEL_0739): DNA polymerase III, delta prime subunit [K02341; EC 2.7.7.7]
dnaQ (CPEL_1131): DNA polymerase III, epsilon subunit [K02342; EC 2.7.7.7]
priA (CPEL_1297): primosomal protein N' [K04066; EC 5.6.2.4]

Name of this pathway: Homologous recombination - Campylobacter peloridis
KEGG pathway cpel03440
Class: Genetic Information Processing > Replication and repair

Homologous recombination (HR) is essential for the accurate repair of DNA double-strand breaks (DSBs), potentially lethal lesions. HR takes place in the late S-G2 phase of the cell cycle and involves the generation of a single-stranded region of DNA, followed by strand invasion, formation of a Holliday junction, DNA synthesis using the intact strand as a template, branch migration and resolution. It is investigated that RecA/Rad51 family proteins play a central role. The breast cancer susceptibility protein Brca2 and the RecQ helicase BLM (Bloom syndrome mutated) are tumor suppressors that maintain genome integrity, at least in part, through HR.
